L-homocysteine biosynthesis in Paraburkholderia dinghuensis

Class: Amino-acid biosynthesis. Proteins placed by automatic annotation (unreviewed entries).

Sub-pathway: L-homocysteine from S-adenosyl-L-homocysteine
Step 1 of 1: adenosylhomocysteinase (EC 3.13.2.1). Genes: ahcY (D1Y85_12475, A0A3N6PUY2)
  S-adenosyl-L-homocysteine + H2O = L-homocysteine + adenosine [RHEA:21708]
